AGORA2 Pantoea agglomerans P10c: Purine synthesis
Organism: Pantoea agglomerans P10c
13 reactions and 12 genes.
Reactions are grouped by the subsystem they have in other AGORA2 strains.

reaction | equation | compartment | EC | gene rule | PMID
ADSL1r: adenylsuccinate lyase | N6-(1,2-Dicarboxyethyl)-AMP ⇌ AMP + Fumarate | cytoplasm | 4.3.2.2 | Pantoea_agglomerans_P10c__.RAST.CDS.2904 | -
ADSL2r: adenylosuccinate lyase | (S)-2-[5-Amino-1-(5-phospho-D-ribosyl)imidazole-4-carboxamido]succinate ⇌ 5-Amino-1-(5-Phospho-D-ribosyl)imidazole-4-carboxamide + Fumarate | cytoplasm | 4.3.2.2 | Pantoea_agglomerans_P10c__.RAST.CDS.2904 | -
AICART: Phosphoribosylaminoimidazolecarboxamide Formyltransferase | 10-Formyltetrahydrofolate + 5-Amino-1-(5-Phospho-D-ribosyl)imidazole-4-carboxamide ⇌ 5-Formamido-1-(5-phospho-D-ribosyl)imidazole-4-carboxamide + 5,6,7,8-Tetrahydrofolate | cytoplasm | 2.1.2.3 | Pantoea_agglomerans_P10c__.RAST.CDS.1637 and Pantoea_agglomerans_P10c__.RAST.CDS.1637 | -
IMPC: IMP Cyclohydrolase | Water + IMP ⇌ 5-Formamido-1-(5-phospho-D-ribosyl)imidazole-4-carboxamide | cytoplasm | 2.1.2.3, 3.5.4.10 | Pantoea_agglomerans_P10c__.RAST.CDS.1637 and Pantoea_agglomerans_P10c__.RAST.CDS.1637 | -
GLUPRT: Glutamine Phosphoribosyldiphosphate Amidotransferase | L-glutamine + Water + 5-Phospho-alpha-D-ribose 1-diphosphate → L-glutamate + Diphosphate + 5-Phospho-beta-D-ribosylamine | cytoplasm | 2.4.2.14 | Pantoea_agglomerans_P10c__.RAST.CDS.4058 | -
PRAGS: phosphoribosylglycinamide synthetase | ATP + Glycine + 5-Phospho-beta-D-ribosylamine → ADP + N1-(5-Phospho-D-ribosyl)glycinamide + proton + hydrogenphosphate | cytoplasm | 6.3.4.13 | Pantoea_agglomerans_P10c__.RAST.CDS.1636 | -
GARFTi: phosphoribosylglycinamide formyltransferase, irreversible | 10-Formyltetrahydrofolate + N1-(5-Phospho-D-ribosyl)glycinamide → N2-Formyl-N1-(5-phospho-D-ribosyl)glycinamide + proton + 5,6,7,8-Tetrahydrofolate | cytoplasm | 2.1.2.2 | Pantoea_agglomerans_P10c__.RAST.CDS.4213 | -
PRFGS: Phosphoribosylformylglycinamidine Synthase | ATP + N2-Formyl-N1-(5-phospho-D-ribosyl)glycinamide + L-glutamine + Water → ADP + 2-(Formamido)-N1-(5-phospho-D-ribosyl)acetamidine + L-glutamate + proton + hydrogenphosphate | cytoplasm | 6.3.5.3 | Pantoea_agglomerans_P10c__.RAST.CDS.4265 and Pantoea_agglomerans_P10c__.RAST.CDS.4265 and unknown gene | -
PRAIS: phosphoribosylaminoimidazole synthase | ATP + 2-(Formamido)-N1-(5-phospho-D-ribosyl)acetamidine → ADP + 5-amino-1-(5-phospho-D-ribosyl)imidazole + 2 proton + hydrogenphosphate | cytoplasm | 6.3.3.1 | Pantoea_agglomerans_P10c__.RAST.CDS.4212 | -
AIRC4: Phosphoribosylaminoimidazole carboxylase | 5-amino-1-(5-phospho-D-ribosyl)imidazole + ATP + Bicarbonate → 5-amino-1-(5-phospho-D-ribosyl)imidazole-4-carboxylate + ADP + proton + hydrogenphosphate | cytoplasm | 4.1.1.21 | Pantoea_agglomerans_P10c__.RAST.CDS.2363 and Pantoea_agglomerans_P10c__.RAST.CDS.2364 | -
PRASCSi: phosphoribosylaminoimidazolesuccinocarboxamide synthase | 5-amino-1-(5-phospho-D-ribosyl)imidazole-4-carboxylate + L-aspartate + ATP → (S)-2-[5-Amino-1-(5-phospho-D-ribosyl)imidazole-4-carboxamido]succinate + ADP + proton + hydrogenphosphate | cytoplasm | 6.3.2.6 | Pantoea_agglomerans_P10c__.RAST.CDS.4192 | -
GART: GAR transformylase-T | ATP + Formate + N1-(5-Phospho-D-ribosyl)glycinamide → ADP + N2-Formyl-N1-(5-phospho-D-ribosyl)glycinamide + proton + hydrogenphosphate | cytoplasm | 2.1.2.- | Pantoea_agglomerans_P10c__.RAST.CDS.3619 | -
INSK: Insosine Kinase | ATP + Inosine → ADP + proton + IMP | cytoplasm | 2.7.1.73 | Pantoea_agglomerans_P10c__.RAST.CDS.2344 | -

Genes: Pantoea_agglomerans_P10c__.RAST.CDS.2904, Pantoea_agglomerans_P10c__.RAST.CDS.1637, Pantoea_agglomerans_P10c__.RAST.CDS.2363, Pantoea_agglomerans_P10c__.RAST.CDS.2364, Pantoea_agglomerans_P10c__.RAST.CDS.4213, Pantoea_agglomerans_P10c__.RAST.CDS.3619, Pantoea_agglomerans_P10c__.RAST.CDS.4058, Pantoea_agglomerans_P10c__.RAST.CDS.2344, Pantoea_agglomerans_P10c__.RAST.CDS.1636, Pantoea_agglomerans_P10c__.RAST.CDS.4212, Pantoea_agglomerans_P10c__.RAST.CDS.4192, Pantoea_agglomerans_P10c__.RAST.CDS.4265